Organism: Allosphingosinicella ginsenosidimutans. Proteins placed by automatic annotation (unreviewed entries).

Member: alpha,alpha-trehalose-phosphate synthase (UDP-forming) (EC 2.4.1.15). Genes: otsA (FRZ32_01550, A0A5C6TWR4)
  D-glucose 6-phosphate + UDP-alpha-D-glucose = alpha,alpha-trehalose 6-phosphate + UDP + H(+) [RHEA:18889]
Member: trehalose-phosphatase (EC 3.1.3.12). Genes: otsB (FRZ32_01560, A0A5C6TR90)
  alpha,alpha-trehalose 6-phosphate + H2O = alpha,alpha-trehalose + phosphate [RHEA:23420]

Pathway: trehalose biosynthesis (glycan biosynthesis) in Allosphingosinicella ginsenosidimutans.
